Pathway: Cytokine-cytokine receptor interaction - Platalea leucorodia (Eurasian spoonbill)
KEGG pathway plec04060
Organism: Platalea leucorodia (Eurasian spoonbill) (Eukaryotes > Animals > Birds > Pelecaniformes)
Projected from a reference pathway through KEGG orthologs, so not all of it need apply to this organism.
Only part of this genome's gene assignments is listed here.
Class: Environmental Information Processing > Signaling molecules and interaction

[Interactions and regulation (reference wiring, genes placed by orthology)]
IL6 activates IL6R.
LOC309602060 activates IFNAR2.
IL12B/LOC309592500 activates IL12RB2.
LOC309601688 activates IFNAR2.
IFNG activates IFNGR1.
TGFB3 is linked to ACVRL1 (relation type not given).
BMP2/LOC309589930/LOC309599495 activates the complex of BMPR1A + ACVR2A, the complex of BMPR1A + ACVR2B, the complex of BMPR1A + BMPR2, ACVR2A, ACVR2B and BMPR2.
BMP4 activates the complex of BMPR1A + ACVR2A, the complex of BMPR1A + ACVR2B, the complex of BMPR1A + BMPR2, ACVR2A, ACVR2B and BMPR2.
GDF5 activates the complex of BMPR1A + ACVR2A, the complex of BMPR1A + ACVR2B, the complex of BMPR1A + BMPR2, ACVR2A, ACVR2B and BMPR2.
LOC309601562/LOC309602190 activates IL1RAP and IL1R2.
GDF2 is linked to the complex of ACVRL1 + ACVR2A and the complex of ACVRL1 + BMPR2 (relation type not given).
INHA is linked to ACVR2A and ACVR2B (relation type not given).
GDF10 is linked to ACVR2A (relation type not given).
GDF11 is linked to ACVR2A and ACVR2B (relation type not given).
INHBA is linked to ACVR2A and ACVR2B (relation type not given).
LOC309601895/LOC309602134 is linked to ACVR2A and ACVR2B (relation type not given).
BMP5 activates ACVR2A, ACVR2B, BMPR2, the complex of BMPR1A + ACVR2A, the complex of BMPR1A + ACVR2B and the complex of BMPR1A + BMPR2.
BMP6 activates ACVR2A, ACVR2B, BMPR2, the complex of BMPR1A + ACVR2A, the complex of BMPR1A + ACVR2B and the complex of BMPR1A + BMPR2.
LOC309598609 activates ACVR2A, ACVR2B, BMPR2, the complex of BMPR1A + ACVR2A, the complex of BMPR1A + ACVR2B and the complex of BMPR1A + BMPR2.
LOC309588032 activates the complex of IL17RA + IL17RC.
GDF9 is linked to BMPR2 (relation type not given).
CX3CL1 activates CX3CR1.
LOC309599150 activates the complex of IL20RA + IL20RB and IL20RB.
IL22 activates IL10RB.
IL26 activates the complex of IL20RA + IL10RB.
AMH is linked to BMPR1A (relation type not given).
LOC309590318 activates IL10RB.
CSF1 activates CSF1R.

[Genes]
NGF (309599038): nerve growth factor, beta [K02582]
TNFRSF1A (309603349): tumor necrosis factor receptor superfamily member 1A [K03158]
CCR6 (309587345): C-C chemokine receptor type 6 [K04181]
LOC309592242 (309592242): C-C chemokine receptor type 8 [K04183]
LOC309592560 (309592560): C-C chemokine receptor type 8 [K04183]
ACKR4 (309587361): atypical chemokine receptor 4 [K04186]
CX3CR1 (309595015): CX3C chemokine receptor 1 [K04192]
ACKR3 (309591083): C-X-C chemokine receptor type 7 (atypical chemokine receptor 3) [K04304]
IL1R2 (309586670): interleukin 1 receptor type II [K04387]
FASLG (309590787): tumor necrosis factor ligand superfamily member 6 [K04389]
LOC309601562 (309601562): interleukin 1 beta [K04519]
LOC309602190 (309602190): interleukin 1 beta [K04519]
BMP4 (309592989): bone morphogenetic protein 4 [K04662]
BMP5 (309588549): bone morphogenetic protein 5 [K04663]
GDF5 (309596987): growth differentiation factor 5 [K04664]
AMH (309599530): anti-mullerian hormone [K04665]
LOC309601895 (309601895): nodal [K04666]
LOC309602134 (309602134): nodal [K04666]
INHBA (309604574): inhibin beta A chain [K04667]
ACVR2A (309591342): activin receptor type-2A [K04670; EC 2.7.11.30]
BMPR2 (309590521): bone morphogenetic protein receptor type-2 [K04671; EC 2.7.11.30]
BMPR1A (309588730): bone morphogenetic protein receptor type-1A [K04673; EC 2.7.11.30]
IFNG (309589191): interferon gamma [K04687]
IL1RAP (309594585): interleukin 1 receptor accessory protein [K04723]
LOC309590233 (309590233): cytokine receptor common subunit beta [K04738]
LOC309590897 (309590897): C-X-C chemokine receptor type 2 [K05050]
IL6R (309600604): interleukin 6 receptor [K05055]
IL11RA (309602745): interleukin 11 receptor alpha [K05056]
LOC309602960 (309602960): oncostatin M receptor [K05057]
CNTFR (309602187): ciliary neurotrophic factor receptor [K05059]
CSF3R (309598675): granulocyte colony-stimulating factor receptor [K05061]
IL12RB2 (309591816): interleukin 12 receptor beta-2 [K05064]
IL5RA (309594818): interleukin 5 receptor alpha [K05067]
IL2RB (309589431): interleukin 2 receptor beta [K05069]
IL4R (309591401): interleukin 4 receptor [K05071]
IL21R (309590937): interleukin 21 receptor [K05075]
CRLF2 (309603101): thymic stromal-derived lymphopoietin receptor [K05078]
LOC309601881 (309601881): growth hormone receptor [K05080]
GHR (309602084): growth hormone receptor [K05080]
PRLR (309602324): prolactin receptor [K05081]
MPL (309591669): thrombopoietin receptor [K05082]
CSF1R (309596033): macrophage colony-stimulating factor 1 receptor [K05090; EC 2.7.10.1]
IFNAR2 (309602333): interferon receptor 2 [K05131]
IFNGR1 (309588509): interferon gamma receptor 1 [K05132]
IL10RA (309599331): interleukin 10 receptor alpha [K05134]
IL10RB (309586606): interleukin 10 receptor beta [K05135]
IL20RA (309587443): interleukin 20 receptor alpha [K05136]
IL20RB (309591439): interleukin 20 receptor beta [K05137]
LOC309598344 (309598344): tumor necrosis factor receptor superfamily member 1B [K05141]
LOC309598496 (309598496): tumor necrosis factor receptor superfamily member 4 [K05142]
TNFRSF11A (309587455): tumor necrosis factor receptor superfamily member 11A [K05147]
TNFRSF13C (309590240): tumor necrosis factor receptor superfamily member 13C [K05151]
TNFRSF17 (309590416): tumor necrosis factor receptor superfamily member 17 [K05153]
TNFRSF19 (309586684): tumor necrosis factor receptor superfamily member 19 [K05155]
EDAR (309601461): tumor necrosis factor receptor superfamily member EDAR [K05162]
IL17RA (309589662): interleukin 17 receptor A [K05164]
IL17RC (309594759): interleukin 17 receptor C [K05166]
IL6 (309588579): interleukin 6 [K05405]
LOC309602060 (309602060): interferon alpha [K05414]
LOC309601688 (309601688): interferon beta [K05415]
LIF (309596516): leukemia inhibitory factor [K05419]
LOC309592500 (309592500): interleukin 12B [K05425]
IL12B (309596003): interleukin 12B [K05425]
IL7 (309592495): interleukin 7 [K05431]
IL22 (309589211): interleukin 22 [K05445]
IL26 (309589055): interleukin 26 [K05446]
CSF1 (309599124): macrophage colony-stimulating factor 1 [K05453]
LOC309601167 (309601167): tumor necrosis factor ligand superfamily member 14 [K05477]
IL18 (309599404): interleukin 18 [K05482]
IL17B (309596396): interleukin 17B [K05490]
IL17C (309594297): interleukin 17C [K05491]
LOC309588032 (309588032): interleukin 17F [K05494]
INHA (309590893): inhibin, alpha [K05500]
GDF2 (309589504): growth differentiation factor 2 [K05503]
CX3CL1 (309593914): C-X3-C motif chemokine 1 [K05508]
LOC309592142 (309592142): C-X-C motif chemokine 13 [K10032]
LOC309592758 (309592758): C-X-C motif chemokine 13 [K10032]
LOC309597950 (309597950): C-C motif chemokine 5 [K12499]
LOC309597927 (309597927): C-C motif chemokine 4 [K12964]
LOC309597947 (309597947): C-C motif chemokine 4 [K12964]
TGFB3 (309592993): transforming growth factor beta-3 [K13377]
ACVRL1 (309600285): activin receptor-like kinase 1 [K13594; EC 2.7.11.30]
ACVR2B (309586679): activin receptor type-2B [K13596; EC 2.7.11.30]
BMP6 (309597805): bone morphogenetic protein 6 [K16620]
LOC309598609 (309598609): bone morphogenetic protein 8 [K16622]
LOC309593992 (309593992): C-C motif chemokine 17 [K21083]
BMP2 (309588441): bone morphogenetic protein 2 [K21283]
LOC309589930 (309589930): bone morphogenetic protein 2 [K21283]
LOC309599495 (309599495): bone morphogenetic protein 2 [K21283]
IL16 (309594925): interleukin 16 [K22628]
LOC309599150 (309599150): interleukin 20 [K22667]
LOC309590318 (309590318): interferon lambda 2/3 [K22669]
GDF9 (309596001): growth differentiation factor 9 [K22673]
GDF10 (309589206): growth differentiation factor 10 [K22674]
GDF11 (309600378): growth differentiation factor 11 [K22679]
LOC309600204 (309600204): inhibin beta C chain [K22688]
LOC309600160 (309600160): inhibin beta E chain [K22689]
EBI3 (309599528): interleukin 27 subunit beta [K24476]
RELL1 (309592081): RELT-like protein [K26541]
RELL2 (309596359): RELT-like protein [K26541]
